dTDP-L-rhamnose biosynthesis in Ascophyllum nodosum
Subsystem of 16bestgem Ascophyllum nodosum MALE, a genome-scale metabolic model of Ascophyllum nodosum. It holds 5 reactions and 11 genes.

1. dTDP-4-dehydrorhamnose reductase (DTDPDEHYRHAMREDUCT-RXN)
   NADP+ + dTDP-β-L-rhamnose ⇌ dTDP-4-dehydro-β-L-rhamnose + NADPH + H+  (cytosol)
   Genes: A_nodosum_M_contig1406_10_2

2. dTTP:alpha-D-glucose-1-phosphate thymidylyltransferase (DTDPGLUCOSEPP-RXN)
   dTTP + α-D-glucopyranose 1-phosphate + H+ → dTDP-α-D-glucose + diphosphate  (cytosol)
   Genes: A_nodosum_M_contig3334_1_1

3. dTDPglucose 4,6-hydro-lyase (DTDPGLUCDEHYDRAT-RXN)
   dTDP-α-D-glucose → dTDP-4-dehydro-6-deoxy-α-D-glucopyranose + H2O  (cytosol)
   Genes: (A_nodosum_M_contig2533_8_2) or (A_nodosum_M_contig1406_10_2) or (A_nodosum_M_contig1674_20_6 and A_nodosum_M_contig419_45_1) or (A_nodosum_M_contig419_45_1) or (A_nodosum_M_contig80_22_2) or (A_nodosum_M_contig1674_20_6)

4. dTDP-4-dehydrorhamnose 3,5-epimerase (DTDPDEHYDRHAMEPIM-RXN)
   dTDP-4-dehydro-6-deoxy-α-D-glucopyranose → dTDP-4-dehydro-β-L-rhamnose  (cytosol)
   Genes: A_nodosum_M_contig1406_10_2

5. alpha-D-Glucose 1-phosphate 1,6-phosphomutase (PHOSPHOGLUCMUT-RXN)
   α-D-glucopyranose 1-phosphate ⇌ D-glucopyranose 6-phosphate  (cytosol)
   Genes: (A_nodosum_M_contig578_41_2) or (A_nodosum_M_contig2446_2_6) or (A_nodosum_M_contig552_38_2) or (A_nodosum_M_contig183_21_4) or (A_nodosum_M_contig75_104_2)